Organism: Pseudocercospora fuligena. Proteins placed by automatic annotation (unreviewed entries).

Other members. Genes: HII31_09647 (A0A8H6RCE6), HII31_09520 (A0A8H6RDR7), HII31_07083 (A0A8H6RFJ9), HII31_07772 (A0A8H6RGS0), HII31_04265 (A0A8H6RMA7), HII31_04480 (A0A8H6RNW3), HII31_02069 (A0A8H6RT25), HII31_12435 (A0A8H6VBJ9), HII31_09413 (A0A8H6VJP7), HII31_07278 (A0A8H6VLM0), HII31_05915 (A0A8H6VLQ6), HII31_05149 (A0A8H6VMI2), HII31_05670 (A0A8H6VNC5), HII31_01209 (A0A8H6VR17), HII31_00984 (A0A8H6VSY6)

Pathway: protein ubiquitination (protein modification) in Pseudocercospora fuligena.
